# Non-homologous end-joining - Penaeus japonicus (kuruma prawn)
KEGG pathway pja03450
Organism: Penaeus japonicus (kuruma prawn) (Eukaryotes > Animals > other Arthropods > Crustaceans)
Genes are placed on KEGG's reference pathway by orthology. The organism may not use every step.
Class: Genetic Information Processing > Replication and repair

## Genes
  122260336: DNA polymerase lambda-like [K03512; EC 2.7.7.7, 4.2.99.-]
  122257034: DNA nucleotidylexotransferase-like isoform X1 [K03513; EC 2.7.7.7]
  Fen1 (122261574): flap endonuclease 1-like [K04799; EC 3.1.-.-]
  122263576: DNA-dependent protein kinase catalytic subunit-like isoform X1 [K06642; EC 2.7.11.1]
  DNAlig4 (122252845): DNA ligase 4-like [K10777; EC 6.5.1.1]
  122246217: double-strand break repair protein MRE11-like [K10865]
  mre11 (122250438): double-strand break repair protein MRE11-like [K10865]
  rad50 (122250321): DNA repair protein RAD50-like [K10866; EC 3.6.-.-]
  Irbp (122268162): X-ray repair cross-complementing protein 6-like [K10884]
  122262570: X-ray repair cross-complementing protein 5-like isoform X1 [K10885]
  122252316: protein artemis-like [K10887; EC 3.1.-.-]
